A KEGG organism pathway
Organism: Crocosphaera watsonii (Prokaryotes > Bacteria > Cyanobacteriota > Crocosphaera)
Projected from a reference pathway through KEGG orthologs, so not all of it need apply to this organism.

## Genes
* CwatDRAFT_1856: Protein of unknown function DUF323 [K13444; EC 1.8.3.7]
* CwatDRAFT_6719: Protein of unknown function DUF1211 [K24915]

The pathway described above: Lysosome - Crocosphaera watsonii
KEGG pathway cwa04142
Class: Cellular Processes > Transport and catabolism

Lysosomes are membrane-delimited organelles in animal cells serving as the cell's main digestive compartment to which all sorts of macromolecules are delivered for degradation. They contain more than 40 hydrolases in an acidic environment (pH of about 5). After synthesis in the ER, lysosomal enzymes are decorated with mannose-6-phosphate residues, which are recognized by mannose-6-phosphate receptors in the trans-Golgi network. They are packaged into clathrin-coated vesicles and are transported to late endosomes. Substances for digestion are acquired by the lysosomes via a series of processes including endocytosis, phagocytosis, and autophagy.
